One subsystem of AGORA2 Leuconostoc mesenteroides subsp mesenteroides ATCC 8293, a genome-scale metabolic model of Leuconostoc mesenteroides subsp mesenteroides ATCC 8293, version 2.01: 8 reactions and 11 genes.
Reactions are grouped by the subsystem they have in other AGORA2 strains.

1. Alanine Racemase, EC 5.1.1.1
   L-alanine <=> D-alanine  (cytoplasm)
   Genes: 203120.7.423.peg or 203120.7.1788.peg or 203120.7.1899.peg
   Rhea 20252; KEGG R00401; MetaNetX MNXR95693

2. D-alanine--D-alanine ligase (EC 6.3.2.4)
   2 D-alanine + ATP => ADP + D-Alanyl-D-alanine + H+ + phosphate  (cytoplasm)
   MetaNetX MNXR614

3. Argininosuccinate Lyase, EC 4.3.2.1
   N(omega)-(L-Arginino)succinate <=> L-arginine + Fumarate  (cytoplasm)
   Genes: 203120.7.1381_25.peg or 203120.7.1449_26.peg
   Rhea 24023; KEGG R01086; MetaNetX MNXR95948

4. Argininosuccinate Synthase, EC 6.3.4.5
   L-aspartate + ATP + L-citrulline => AMP + N(omega)-(L-Arginino)succinate + H+ + Diphosphate  (cytoplasm)
   Genes: 203120.7.1450_23.peg
   Rhea 10935; KEGG R01954; MetaNetX MNXR95949

5. Asparagine Synthase (Glutamine-Hydrolysing), EC 6.3.5.4
   L-aspartate + ATP + L-glutamine + H2O => AMP + L-asparagine + L-glutamate + H+ + Diphosphate  (cytoplasm)
   Rhea 12231; KEGG R00578; MetaNetX MNXR96059

6. L-Asparagine Amidohydrolase / Cyanoamino Acid Metabolism / Nitrogen Metabolism Ec:3.5.1.1 Ec:3.5.1.38
   L-asparagine + H2O => L-aspartate + Ammonium  (cytoplasm)
   Genes: 203120.7.777_15.peg
   MetaNetX MNXR81754

7. L-aspartase, EC 4.3.1.1
   L-aspartate => Fumarate + Ammonium  (cytoplasm)
   Genes: LEUM_RS00730 or LEUM_RS00730
   Rhea 16604; KEGG R00490; MetaNetX MNXR96099

8. Aspartate Transaminase, EC 2.6.1.1
   2-Oxoglutarate + L-aspartate <=> L-glutamate + Oxaloacetate  (cytoplasm)
   Genes: 203120.7.1368.peg or 203120.7.1373.peg or 203120.7.986.peg
   Rhea 21827; KEGG R00355; MetaNetX MNXR96079

Subsystem: Alanine and aspartate metabolism